Organism: Candidatus Vidania fulgoroideae OLIH, genome GCA_003391315.1 (Betaproteobacteria); 1 of 14 orthologous groups of one pathway present.

- GlnS, Glutamyl-tRNA synthetase (COG0008; EC 6.1.1.17): C9I84_053 (AXN02458.1, 397 aa), C9I84_123 (AXN02510.1, 406 aa)
Not found in this genome: HemA (COG0373), HemL (COG0001), HemB (COG0113), HemC (COG0181), HemD (COG1587), HemE (COG0407), HemF (COG0408), HemN (COG0635), FldA (COG0716), HemY (COG1232), HemJ (COG1981), HemH (COG0276), CysG2 (COG1648)

Pathway or system: Heme biosynthesis.
